Chorismate biosynthesis in Edwardsiella tarda FL6-60

Class: Metabolic intermediate biosynthesis. Proteins placed by automatic annotation (unreviewed entries).

Sub-pathway: chorismate from D-erythrose 4-phosphate and phosphoenolpyruvate
Step 1 of 7: 3-deoxy-7-phosphoheptulonate synthase (EC 2.5.1.54). Genes: ETAF_1619 (A0A0H3DSY3), ETAF_2575 (A0A0H3DTU7), ETAF_2311 (A0A0H3DWS7)
  D-erythrose 4-phosphate + phosphoenolpyruvate + H2O = 7-phospho-2-dehydro-3-deoxy-D-arabino-heptonate + phosphate [RHEA:14717]
Step 2 of 7: 3-dehydroquinate synthase (EC 4.2.3.4). Genes: aroB (ETAF_2950, A0A0H3DU60)
  7-phospho-2-dehydro-3-deoxy-D-arabino-heptonate = 3-dehydroquinate + phosphate [RHEA:21968]
Step 3 of 7: 3-dehydroquinate dehydratase (EC 4.2.1.10). Genes: aroQ (ETAF_2838, A0A0H3DWK4)
  3-dehydroquinate = 3-dehydroshikimate + H2O [RHEA:21096]
Step 4 of 7: shikimate dehydrogenase (NADP(+)) (EC 1.1.1.25). Genes: aroE (ETAF_2882, A0A0H3DWG3)
  shikimate + NADP(+) = 3-dehydroshikimate + NADPH + H(+) [RHEA:17737]
Step 5 of 7: shikimate kinase (EC 2.7.1.71). Genes: aroK (ETAF_2951, A0A0H3DUV8)
  shikimate + ATP = 3-phosphoshikimate + ADP + H(+) [RHEA:13121]
Step 6 of 7: 3-phosphoshikimate 1-carboxyvinyltransferase (EC 2.5.1.19). Genes: aroF (ETAF_1969, A0A0H3DRT7)
  3-phosphoshikimate + phosphoenolpyruvate = 5-O-(1-carboxyvinyl)-3-phosphoshikimate + phosphate [RHEA:21256]
Step 7 of 7: chorismate synthase (EC 4.2.3.5). Genes: aroG (ETAF_2215, A0A0H3DSE8)
  5-O-(1-carboxyvinyl)-3-phosphoshikimate = chorismate + phosphate [RHEA:21020]
